Valine, leucine, and isoleucine metabolism in Thermonema rossianum DSM 10300
Subsystem of EMBL GEMs Thermonema rossianum DSM 10300, a genome-scale metabolic model of Thermonema rossianum DSM 10300. It holds 9 reactions and 4 genes.
The model file names no subsystems; reactions are grouped by the subsystem or pathway that their identifiers have in BiGG, VMH, KEGG or MetaCyc, so a group may be only a fragment of its pathway.

1. 3-hydroxyisobutyryl-CoA hydrolase, EC 3.1.2.4
   H2O + (S)-3-Hydroxyisobutyryl-CoA => CoA + H+ + 3-Hydroxy-2-methylpropanoate  (cytosol)

2. 2-aceto-2-hydroxybutanoate synthase, EC 2.2.1.6
   2-Oxobutanoate + H+ + Pyruvate => (S)-2-Aceto-2-hydroxybutanoate + CO2  (cytosol)

3. Ketol-acid reductoisomerase (2-Acetolactate), EC 1.1.1.86
   (S)-2-Aceto-2-hydroxybutanoate + H+ + NADPH <=> (R)-2,3-Dihydroxy-3-methylpentanoate + NADP+  (cytosol)

4. Acyl CoA dehydrogenase  isobutyryl CoA, EC 1.3.99.2
   O2 + 2 Isobutyryl-CoA => 2 H2O + 2 2-Methylprop-2-enoyl-CoA  (cytosol)
   Genes: WP_038028384.1 or WP_038032487.1

5. Isoleucine transaminase, EC 2.6.1.42
   2-Oxoglutarate + L-Isoleucine <=> (S)-3-Methyl-2-oxopentanoate + L-Glutamate  (cytosol)
   Genes: WP_038030192.1

6. Leucine transaminase, EC 2.6.1.67
   2-Oxoglutarate + L-Leucine <=> 4-Methyl-2-oxopentanoate + L-Glutamate  (cytosol)
   Genes: WP_038030192.1

7. L leucine dehydrogenase, EC 1.4.1.9
   H2O + L-Leucine + NAD+ <=> 4-Methyl-2-oxopentanoate + H+ + NADH + Ammonium  (cytosol)
   Genes: WP_038031757.1

8. Valine transaminase, EC 2.6.1.6
   2-Oxoglutarate + L-Valine <=> 3-Methyl-2-oxobutanoate + L-Glutamate  (cytosol)
   Genes: WP_038030192.1

9. Valine dehydrogenase, EC 1.4.1.23, 1.4.1.9
   H2O + NAD+ + L-Valine <=> 3-Methyl-2-oxobutanoate + H+ + NADH + Ammonium  (cytosol)
   Genes: WP_038031757.1